Gut microbiome atlas model msp_0311: One carbon pool by folate
Organism: unclassified Clostridiales 5 (metagenomic species pangenome msp_0311)
13 reactions.
The model file names no subsystems; reactions are grouped by the subsystem or pathway that their identifiers have in BiGG, VMH, KEGG or MetaCyc, so a group may be only a fragment of its pathway.

- NADH + H+ + Dihydrofolate => NAD + Tetrahydrofolate in the cytosol. 5,6,7,8-Tetrahydrofolate:NAD+ oxidoreductase (EC 1.5.1.3), no gene assigned.
- ATP + Formate + Tetrahydrofolate => ADP + Phosphate + 10-Formyltetrahydrofolate in the cytosol. Formate:tetrahydrofolate ligase (ADP-forming) (EC 3.5.4.9, 6.3.4.3), no gene assigned.
- H2O + 5-10-Methenyltetrahydrofolate <=> H+ + 10-Formyltetrahydrofolate in the cytosol. 5,10-Methenyltetrahydrofolate 5-hydrolase(decyclizing) (EC 3.5.4.9, 6.3.4.3), no gene assigned.
- 10-Formyltetrahydrofolate + L-Methionyl-tRNA => H+ + Tetrahydrofolate + N-Formylmethionyl-tRNA in the cytosol. 10-Formyltetrahydrofolate:L-methionyl-tRNA N-formyltransferase (EC 2.1.2.9), no gene assigned.
- 2 NADP + Tetrahydrofolate => 2 NADPH + 2 H+ + Folate in the cytosol. dihydrofolate reductase (EC 1.5.1.3), no gene assigned.
- 2 NAD + Tetrahydrofolate <=> 2 NADH + 2 H+ + Folate in the cytosol. 5,6,7,8-Tetrahydrofolate:NAD+ oxidoreductase (EC 1.5.1.3), no gene assigned.
- NADPH + H+ + Dihydrofolate => NADP + Tetrahydrofolate in the cytosol. 5,6,7,8-Tetrahydrofolate:NADP+ oxidoreductase (EC 1.5.1.3), no gene assigned.
- NADP + 5-10-Methylenetetrahydrofolate <=> NADPH + 5-10-Methenyltetrahydrofolate in the cytosol. 5,10-methylenetetrahydrofolate:NADP+ oxidoreductase (EC 1.5.1.5), no gene assigned.
- H2O + 5-10-Methenyltetrahydrofolate + GAR => 2 H+ + Tetrahydrofolate + N-Formyl-GAR in the cytosol. rxn03005 (EC 2.1.2.2), no gene assigned.
- NAD + Dihydrofolate => NADH + H+ + Folate in the cytosol. Dihydrofolate:NAD+ oxidoreductase (EC 1.5.1.3), no gene assigned.
- NADP + Dihydrofolate => NADPH + H+ + Folate in the cytosol. Dihydrofolate:NADP+ oxidoreductase (EC 1.5.1.3), no gene assigned.
- ATP + 5-Formyltetrahydrofolate => ADP + Phosphate + 5-10-Methenyltetrahydrofolate in the cytosol. 5-Formyltetrahydrofolate cyclo-ligase (ADP-forming) (EC 6.3.3.2), no gene assigned.
- NADH + H+ + 5-10-Methylenetetrahydrofolate => NAD + 5-Methyltetrahydrofolate in the cytosol. 5-methyltetrahydrofolate:NAD+ oxidoreductase (EC 1.5.1.20), no gene assigned.